One subsystem of EMBL GEMs Noviherbaspirillum denitrificans TSA40, a genome-scale metabolic model of Noviherbaspirillum denitrificans TSA40: 21 reactions and 28 genes.
The model file names no subsystems; reactions are grouped by the subsystem or pathway that their identifiers have in BiGG, VMH, KEGG or MetaCyc, so a group may be only a fragment of its pathway.

reaction | equation | compartment | EC | gene rule | PMID
Alcohol dehydrogenase (ethanol, NADP) | Ethanol + NADP+ <-> Acetaldehyde + H+ + NADPH | cytosol | 1.1.1.1, 1.1.1.184, 1.1.1.2 | WP_088706401.1 or WP_088708908.1 | -
Enolase | D-Glycerate 2-phosphate <-> H2O + Phosphoenolpyruvate | cytosol | 4.2.1.11 | WP_088709240.1 | -
Pyruvate kinase | ADP + H+ + Phosphoenolpyruvate -> ATP + Pyruvate | cytosol | 2.7.1.40 | WP_088707857.1 or WP_088709412.1 or WP_088709573.1 | -
Pyruvate dehydrogenase | CoA + NAD+ + Pyruvate -> Acetyl-CoA + CO2 + NADH | cytosol | 2.3.1.12 | (WP_088707241.1 and WP_088707243.1 and WP_088707244.1) or (WP_088707243.1 and WP_088707244.1 and WP_088707760.1) | -
Phosphoenolpyruvate synthase | ATP + H2O + Pyruvate -> AMP + 2 H+ + Phosphoenolpyruvate + Phosphate | cytosol | 2.7.9.2 | WP_088708014.1 or WP_088708996.1 | -
Hexokinase (D-glucose:ATP) | ATP + D-Glucose -> ADP + D-Glucose 6-phosphate + H+ | cytosol | 2.7.1.2 | WP_088706715.1 | -
Glucose-6-phosphate isomerase | D-Glucose 6-phosphate <-> D-Fructose 6-phosphate | cytosol | 5.3.1.9 | WP_088707707.1 | -
Fructose 6-phosphate aldolase | D-Fructose 6-phosphate <-> Dihydroxyacetone + Glyceraldehyde 3-phosphate | cytosol | 4.1.2 | - | -
Fructose-bisphosphate aldolase | D-Fructose 1,6-bisphosphate <-> Dihydroxyacetone phosphate + Glyceraldehyde 3-phosphate | cytosol | 4.1.2.13 | WP_088709411.1 | -
Triose-phosphate isomerase | Dihydroxyacetone phosphate <-> Glyceraldehyde 3-phosphate | cytosol | 5.3.1.1 | WP_088710370.1 | -
Glyceraldehyde-3-phosphate dehydrogenase | Glyceraldehyde 3-phosphate + NAD+ + Phosphate <-> 3-Phospho-D-glyceroyl phosphate + H+ + NADH | cytosol | 1.2.1.59 | WP_088707366.1 | -
Phosphoglycerate kinase | 3-Phospho-D-glycerate + ATP <-> 3-Phospho-D-glyceroyl phosphate + ADP | cytosol | 2.7.2.3 | WP_088709413.1 | -
Phosphofructokinase | ATP + D-Fructose 6-phosphate -> ADP + D-Fructose 1,6-bisphosphate + H+ | cytosol | 2.7.1.11 | WP_088708342.1 | -
Fructose-bisphosphatase | D-Fructose 1,6-bisphosphate + H2O -> D-Fructose 6-phosphate + Phosphate | cytosol | 3.1.3.11 | WP_088709256.1 | -
PEPCK re | GTP + Oxaloacetate -> CO2 + GDP + Phosphoenolpyruvate | cytosol | 4.1.1.32 | WP_088709676.1 | -
Phosphoglycerate mutase | D-Glycerate 2-phosphate <-> 3-Phospho-D-glycerate | cytosol | 5.4.2.12 | WP_088705824.1 or WP_088707304.1 or WP_088709374.1 | -
1,4-alpha-glucan branching enzyme (glycogen -> bglycogen) | Glycogen -> Branching glycogen | cytosol | 2.4.1.18 | WP_088709566.1 | -
Glycogen phosphorylase | Branching glycogen + Phosphate -> D-Glucose 1-phosphate | cytosol | 2.4.1.1 | - | -
Glucose-1-phosphate adenylyltransferase | ATP + D-Glucose 1-phosphate + H+ -> ADPglucose + Diphosphate | cytosol | 2.7.7.27 | WP_088710269.1 | -
Glycogen synthase (ADPGlc) | ADPglucose -> ADP + Glycogen + H+ | cytosol | 2.4.1.21 | WP_088709056.1 | -
Glycogen debranching enzyme (bglycogen -> glycogen) | Branching glycogen -> Glycogen | cytosol | 2.4.1.18 | WP_088708584.1 | -

Genes: WP_088706401.1, WP_088708908.1, WP_088709240.1, WP_088709411.1, WP_088709256.1, WP_088707366.1, WP_088709566.1, WP_088709056.1, WP_088708584.1, WP_088710269.1, WP_088706715.1, WP_088707241.1, WP_088707243.1, WP_088707244.1, WP_088707760.1, WP_088709676.1, WP_088708342.1, WP_088707707.1, WP_088709413.1, WP_088705824.1, WP_088707304.1, WP_088709374.1, WP_088708014.1, WP_088708996.1, WP_088707857.1, WP_088709412.1, WP_088709573.1, WP_088710370.1

Subsystem: Glycolysis / Gluconeogenesis